Hexose metabolism in Sphingobium jiangsuense

Class: Carbohydrate metabolism. Proteins placed by automatic annotation (unreviewed entries).

Member: aldose 1-epimerase (EC 5.1.3.3). Genes: GGR43_001858 (A0A7W6FPQ9)
  alpha-D-glucose = beta-D-glucose [RHEA:10264]
